Organism: Candolleomyces aberdarensis. Proteins placed by automatic annotation (unreviewed entries).

Sub-pathway: N-acetyl-alpha-D-glucosamine 1-phosphate from alpha-D-glucosamine 6-phosphate (route I)
Step 1 of 2: glucosamine-phosphate N-acetyltransferase (EC 2.3.1.4). Genes: EST38_g6785 (A0A4Q2DJQ2)
  D-glucosamine 6-phosphate + acetyl-CoA = N-acetyl-D-glucosamine 6-phosphate + CoA + H(+) [RHEA:10292]
Step 2 of 2: phosphoacetylglucosamine mutase (EC 5.4.2.3). Genes: EST38_g5224 (A0A4V1Q426)
  N-acetyl-alpha-D-glucosamine 1-phosphate = N-acetyl-D-glucosamine 6-phosphate [RHEA:23804]

Sub-pathway: alpha-D-glucosamine 6-phosphate from D-fructose 6-phosphate
Step 1 of 1: glutamine--fructose-6-phosphate transaminase (isomerizing) (EC 2.6.1.16). Genes: EST38_g4631 (A0A4Q2DMH4)
  D-fructose 6-phosphate + L-glutamine = D-glucosamine 6-phosphate + L-glutamate [RHEA:13237]

Pathway: UDP-N-acetyl-alpha-D-glucosamine biosynthesis (nucleotide-sugar biosynthesis) in Candolleomyces aberdarensis.
